Regulation of Expression and Function of Type II Classical Cadherins

Organism: Mus musculus
Source: Reactome R-MMU-9764260; GO: regulation of cell-cell adhesion mediated by cadherin (GO:2000047)

Inferred computationally, by protein orthology, from the curated human pathway; names of forms and residue numbers follow that pathway's proteins.

References, PMID: 29742438, 22555008, 28268172

Parent pathway: Regulation of Homotypic Cell-Cell Adhesion
Sub-pathways:
- Regulation of CDH11 Expression and Function

Members (sub-pathways included) (12): Adam19, Adam33, Amot, Angptl4, Cdh11, Ctnnb1, Ctnnd1, Hoxc8, Ilf3, Jup, Sp1, Zeb2